Exchange and demand reactions in Halorhodospira halophila SL1
Subsystem of EMBL GEMs Halorhodospira halophila SL1, a genome-scale metabolic model of Halorhodospira halophila SL1. It holds 106 reactions.

Boundary reactions, extracellular space, both ways: D-Glucose; H2O; H+; L-Leucine; 3-Methylbutanoic acid; 3-Oxoadipate; 4-Hydroxy-benzyl alcohol; L-Alanine; Chloride; Acetaldehyde; Acetate; Choline; Phosphate; Adenosine; Ammonium; L-Malate; D-Alanyl-D-alanine; D-Alanine; L-Arginine; Maltose; Fe3+; L-Lysine; Ornithine; Arsenite; Arsenate; Potassium; L-Proline; Methanol; Butyrate (n-C4:0); Calcium; Citrate; Magnesium; Mn2+; Co2+; Zinc; Succinate; Formate; Cold adapted KDO(2)-lipid (A); CO2; P-Cresol; Cu2+; O2; Decanoate (n-C10:0); Dodecanoate (n-C12:0); Hexadecanoate (n-C16:0); Hexadecenoate (n-C16:1); Octadecanoate (n-C18:0); Octadecenoate (n-C18:1); Tetradecanoate (n-C14:0); Ethanol; H2; Fe2+; Enterochelin; Fe-enterobactin; D-Fructose; Fumarate; Sn-Glycero-3-phosphoethanolamine; D-Gluconate; D-Glucuronate; Glycine betaine; Glycerol; 4-Amino-4-deoxy-L-arabinose modified core oligosaccharide lipid A (G. metallireducens, variant 1); Hydrogen sulfide; Protoheme; 4-Hydroxyphenylacetate; Hypoxanthine; Hexanoate (n-C6:0); Isobutyrate; Indole 3 acetaldehyde; L-Isoleucine; KDO(2)-lipid IV(A); KDO(2)-lipid (A); L-Lactate; D-Malate; Molybdate; Methanesulfonate; Nitrous oxide; Nitrogen; NMN; Nitrite; N Ribosylnicotinamide C11H15N2O5; Nitrate; Octanoate (n-C8:0); Phenylacetic acid; Propionate (n-C3:0); L-Prolinylglycine; Putrescine; Pyruvate; Sulfate; Spermidine; Salmochelin-S4-Fe-III; Salmochelin-S4; Sulfite; Sulfur; D-tartrate; L-tartrate; Toluene; Thiosulfate; Tetradecenoate (n-C14:1); Undecaprenyl phosphate; Xanthosine.

Boundary reactions, cytosol, leaves the system: 2-Octaprenyl-6-hydroxyphenol; 5'-deoxyribose; Bis-molybdopterin guanine dinucleotide; Lipoate (protein bound); Siroheme.